L-homocysteine biosynthesis in Paenirhizobium selenitireducens ATCC BAA-1503

Class: Amino-acid biosynthesis. Proteins placed by automatic annotation (unreviewed entries).

Sub-pathway: L-homocysteine from S-adenosyl-L-homocysteine
Step 1 of 1: adenosylhomocysteinase (EC 3.13.2.1). Genes: ahcY (RHIZ70_4498, A0A376AM27)
  S-adenosyl-L-homocysteine + H2O = L-homocysteine + adenosine [RHEA:21708]
